# Integrated stress response (ISR) signaling pathway - Pedobacter cryoconitis
KEGG pathway pcm04156
Organism: Pedobacter cryoconitis (Prokaryotes > Bacteria > Bacteroidota > Pedobacter)
Derived from the reference map by orthology, which does not show that the pathway is active here.
Class: Cellular Processes > Cell growth and death

## Genes
AY601_4161: Molecular chaperone Hsp90 [K04079]
AY601_R034: tRNA-Met [K14230]
AY601_R068: tRNA-Met [K14230]
AY601_R070: tRNA-Met [K14230]
AY601_R072: tRNA-Met [K14230]
AY601_R086: tRNA-Met [K14230]
AY601_3592: Molecular chaperone DnaK [K04043]
AY601_3884: 60 kDa chaperonin [K04077; EC 5.6.1.7]
